ecModel_batch_improved (Yeast-Species-GEMs, ec_Kluyveromyces_marxianus_GEM): Riboflavin metabolism
Organism: Kluyveromyces marxianus
10 reactions and 11 genes.

reaction | equation | compartment | EC | gene rule | PMID
r_0116: acid phosphatase (secreted) | FMN + H2O -> phosphate + riboflavin | extracellular | 3.1.3.2 | W0T6N5_KLUMD or Kluyveromyces_marxianus@Seq_1526 or W0T6Q2_KLUMD or Kluyveromyces_marxianus@Seq_395 | -
r_0440: FMN adenylyltransferase | ATP + FMN + H+ -> diphosphate + FAD | cytoplasm | 2.7.7.2 | W0TF41_KLUMD | -
r_0525: GTP cyclohydrolase II | GTP + 3 H2O -> 2,5-diamino-4-hydroxy-6-(5-phosphoribosylamino)pyrimidine + diphosphate + formate + 2 H+ | cytoplasm | 3.5.4.25 | W0TEX6_KLUMD | -
r_0015: 2,5-diamino-6-ribosylamino-4(3H)-pyrimidinone 5'-phosphate reductase (NADPH) | 2,5-diamino-4-hydroxy-6-(5-phosphoribosylamino)pyrimidine + H+ + NADPH -> 2,5-diamino-6-(5-phosphono)ribitylamino-4(3H)-pyrimidinone + NADP(+) | cytoplasm | 1.1.1.302 | W0TDQ2_KLUMD | -
r_0014: 2,5-diamino-6-ribitylamino-4(3H)-pyrimidinone 5'-phosphate deaminase | 2,5-diamino-6-(5-phosphono)ribitylamino-4(3H)-pyrimidinone + H+ + H2O -> 5-amino-6-(5-phosphoribitylamino)uracil + ammonium | cytoplasm | 3.5.4.26, 5.4.99.28 | W0TER8_KLUMD | -
r_1032: thiamin diphosphatase | 2 H2O + TDP -> H+ + 2 phosphate + thiamine | extracellular | 3.1.3.2 | W0T6N5_KLUMD or Kluyveromyces_marxianus@Seq_1526 or W0T6Q2_KLUMD or Kluyveromyces_marxianus@Seq_395 | -
r_1033: thiamin phosphatase | H2O + TMP -> phosphate + thiamine | extracellular | 3.1.3.2 | W0T6N5_KLUMD or Kluyveromyces_marxianus@Seq_1526 or W0T6Q2_KLUMD or Kluyveromyces_marxianus@Seq_395 | -
r_0038No1: 3,4-dihydroxy-2-butanone-4-phosphate synthase (No1) | D-ribulose 5-phosphate + 3.9683e-05 prot_W0TFQ0 -> 2-hydroxy-3-oxobutyl phosphate + formate + H+ | cytoplasm | - | W0TFQ0_KLUMD | -
r_0967No1: riboflavin synthase (No1) | 2-hydroxy-3-oxobutyl phosphate + 5-amino-6-(D-ribitylamino)uracil + 0.003655 prot_W0T644 -> 6,7-dimethyl-8-(1-D-ribityl)lumazine + 2 H2O + phosphate | cytoplasm | - | W0T644_KLUMD | -
r_0968: riboflavin synthase | 2 6,7-dimethyl-8-(1-D-ribityl)lumazine -> 5-amino-6-(D-ribitylamino)uracil + riboflavin | cytoplasm | 2.5.1.9 | W0TE72_KLUMD | -